Peptidoglycan biosynthesis in Sphingobacterium detergens

Class: Cell wall biogenesis. Proteins placed by automatic annotation (unreviewed entries).

Member: D-alanine--D-alanine ligase (EC 6.3.2.4). Genes: ddl (DFQ12_2820, A0A420B7E3)
  2 D-alanine + ATP = D-alanyl-D-alanine + ADP + phosphate + H(+) [RHEA:11224]
Member: UDP-N-acetylmuramate dehydrogenase (EC 1.3.1.98). Genes: murB (DFQ12_3875, A0A420AQQ1)
  UDP-N-acetyl-alpha-D-muramate + NADP(+) = UDP-N-acetyl-3-O-(1-carboxyvinyl)-alpha-D-glucosamine + NADPH + H(+) [RHEA:12248]
Member: glutamate racemase (EC 5.1.1.3). Genes: murI (DFQ12_1578, A0A420BJ19)
  L-glutamate = D-glutamate [RHEA:12813]
Member: UDP-N-acetylmuramoyl-L-alanine--D-glutamate ligase (EC 6.3.2.9). Genes: murD (DFQ12_2793, A0A420B7B3)
  UDP-N-acetyl-alpha-D-muramoyl-L-alanine + D-glutamate + ATP = UDP-N-acetyl-alpha-D-muramoyl-L-alanyl-D-glutamate + ADP + phosphate + H(+) [RHEA:16429]
Member: UDP-N-acetylglucosamine 1-carboxyvinyltransferase (EC 2.5.1.7). Genes: murA (DFQ12_5366, A0A420ADF9)
  phosphoenolpyruvate + UDP-N-acetyl-alpha-D-glucosamine = UDP-N-acetyl-3-O-(1-carboxyvinyl)-alpha-D-glucosamine + phosphate [RHEA:18681]
Member: UDP-N-acetylmuramate--L-alanine ligase (EC 6.3.2.8). Genes: murC (DFQ12_2796, A0A420B7G3)
  UDP-N-acetyl-alpha-D-muramate + L-alanine + ATP = UDP-N-acetyl-alpha-D-muramoyl-L-alanine + ADP + phosphate + H(+) [RHEA:23372]
Member: UDP-N-acetylmuramoyl-L-alanyl-D-glutamate--2,6-diaminopimelate ligase (EC 6.3.2.13). Genes: murE (DFQ12_2791, A0A420B6Y0)
  UDP-N-acetyl-alpha-D-muramoyl-L-alanyl-D-glutamate + meso-2,6-diaminopimelate + ATP = UDP-N-acetyl-alpha-D-muramoyl-L-alanyl-gamma-D-glutamyl-meso-2,6-diaminopimelate + ADP + phosphate + H(+) [RHEA:23676]
Member: peptidoglycan glycosyltransferase (EC 2.4.99.28). Genes: mtgA (DFQ12_4858, A0A420AIZ4)
  [GlcNAc-(1->4)-Mur2Ac(oyl-L-Ala-gamma-D-Glu-L-Lys-D-Ala-D-Ala)](n)-di-trans,octa-cis-undecaprenyl diphosphate + beta-D-GlcNAc-(1->4)-Mur2Ac(oyl-L-Ala-gamma-D-Glu-L-Lys-D-Ala-D-Ala)-di-trans,octa-cis-undecaprenyl diphosphate = [GlcNAc-(1->4)-Mur2Ac(oyl-L-Ala-gamma-D-Glu-L-Lys-D-Ala-D-Ala)](n+1)-di-trans,octa-cis-undecaprenyl diphosphate + di-trans,octa-cis-undecaprenyl diphosphate + H(+) [RHEA:23708]
Member: UDP-N-acetylmuramoyl-tripeptide--D-alanyl-D-alanine ligase (EC 6.3.2.10). Genes: murF (DFQ12_3745, A0A420AYL8)
  D-alanyl-D-alanine + UDP-N-acetyl-alpha-D-muramoyl-L-alanyl-gamma-D-glutamyl-meso-2,6-diaminopimelate + ATP = UDP-N-acetyl-alpha-D-muramoyl-L-alanyl-gamma-D-glutamyl-meso-2,6-diaminopimeloyl-D-alanyl-D-alanine + ADP + phosphate + H(+) [RHEA:28374]
Member: phospho-N-acetylmuramoyl-pentapeptide-transferase (EC 2.7.8.13). Genes: mraY (DFQ12_2792, A0A420B785)
  UDP-N-acetyl-alpha-D-muramoyl-L-alanyl-gamma-D-glutamyl-meso-2,6-diaminopimeloyl-D-alanyl-D-alanine + di-trans,octa-cis-undecaprenyl phosphate = di-trans,octa-cis-undecaprenyl diphospho-N-acetyl-alpha-D-muramoyl-L-alanyl-D-glutamyl-meso-2,6-diaminopimeloyl-D-alanyl-D-alanine + UMP [RHEA:28386]
Member: undecaprenyldiphospho-muramoylpentapeptide beta-N-acetylglucosaminyltransferase (EC 2.4.1.227). Genes: murG (DFQ12_2795, A0A420B728)
  di-trans,octa-cis-undecaprenyl diphospho-N-acetyl-alpha-D-muramoyl-L-alanyl-D-glutamyl-meso-2,6-diaminopimeloyl-D-alanyl-D-alanine + UDP-N-acetyl-alpha-D-glucosamine = di-trans,octa-cis-undecaprenyl diphospho-[N-acetyl-alpha-D-glucosaminyl-(1->4)]-N-acetyl-alpha-D-muramoyl-L-alanyl-D-glutamyl-meso-2,6-diaminopimeloyl-D-alanyl-D-alanine + UDP + H(+) [RHEA:31227]
Other members. Genes: DFQ12_0006 (A0A420BEQ2), DFQ12_0901 (A0A420BH79), DFQ12_1138 (A0A420BHV0), DFQ12_1280 (A0A420BI94)
